One subsystem of EMBL GEMs Leucobacter komagatae VKM ST2845, a genome-scale metabolic model of Leucobacter komagatae VKM ST2845: 40 reactions and 34 genes.
The model file names no subsystems; reactions are grouped by the subsystem or pathway that their identifiers have in BiGG, VMH, KEGG or MetaCyc, so a group may be only a fragment of its pathway.

1. 4 aminobutyrate reversible transport in via proton symport
   4-Aminobutanoate [extracellular space] + H+ [extracellular space] ⇌ 4-Aminobutanoate [cytosol] + H+ [cytosol]
   Genes: WP_084767239.1

2. Acetaldehyde reversible transport
   Acetaldehyde [extracellular space] ⇌ Acetaldehyde [cytosol]
   Genes: none (spontaneous)

3. 2 oxoglutarate reversible transport via symport
   2-Oxoglutarate [extracellular space] + H+ [extracellular space] ⇌ 2-Oxoglutarate [cytosol] + H+ [cytosol]
   Genes: WP_052492753.1

4. L alanine reversible transport via proton symport
   L-Alanine [extracellular space] + H+ [extracellular space] ⇌ L-Alanine [cytosol] + H+ [cytosol]
   Genes: WP_042543281.1 or WP_042545114.1 or WP_084767193.1

5. Alanine-Sodium symporter
   L-Alanine [extracellular space] + Sodium [extracellular space] → L-Alanine [cytosol] + Sodium [cytosol]
   Genes: WP_084767193.1

6. L arganine reversible transport via proton symport
   L-Arginine [extracellular space] + H+ [extracellular space] → L-Arginine [cytosol] + H+ [cytosol]
   Genes: WP_042545414.1 or WP_084766631.1

7. ARGtiDF
   L-Arginine [extracellular space] ⇌ L-Arginine [cytosol]
   Genes: WP_084766698.1

8. L-asparate transport via proton symport (3 H)
   L-Aspartate [extracellular space] + 3 H+ [extracellular space] → L-Aspartate [cytosol] + 3 H+ [cytosol]
   Genes: WP_042543871.1

9. Lysine/Cadaverine antiporter
   1,5-Diaminopentane [cytosol] + H+ [extracellular space] + L-Lysine [extracellular space] → H+ [cytosol] + L-Lysine [cytosol] + 1,5-Diaminopentane [extracellular space]

10. LYStiDF
   L-Lysine [extracellular space] ⇌ L-Lysine [cytosol]
   Genes: WP_084766698.1

11. CO2 transporter via diffusion
   CO2 [extracellular space] ⇌ CO2 [cytosol]
   Genes: none (spontaneous)

12. Deoxyadenosine transport in via proton symport
   Deoxyadenosine [extracellular space] + H+ [extracellular space] → Deoxyadenosine [cytosol] + H+ [cytosol]
   Genes: WP_042545178.1

13. D lactate transport via proton symport
   H+ [extracellular space] + D-Lactate [extracellular space] ⇌ H+ [cytosol] + D-Lactate [cytosol]
   Genes: WP_042545382.1

14. Formate transport via diffusion
   Formate [extracellular space] ⇌ Formate [cytosol]

15. Fumarate transport via proton symport (3 H)
   Fumarate [extracellular space] + 3 H+ [extracellular space] → Fumarate [cytosol] + 3 H+ [cytosol]
   Genes: WP_042543871.1

16. D-glucose transport in via proton symport
   D-Glucose [extracellular space] + H+ [extracellular space] → D-Glucose [cytosol] + H+ [cytosol]
   Genes: WP_042545251.1

17. Glycolate transport via proton symport, reversible
   Glycolate [extracellular space] + H+ [extracellular space] ⇌ Glycolate [cytosol] + H+ [cytosol]
   Genes: WP_042545382.1

18. Glycine reversible transport via proton symport
   Glycine [extracellular space] + H+ [extracellular space] ⇌ Glycine [cytosol] + H+ [cytosol]
   Genes: WP_042543281.1 or WP_084767193.1

19. Guanosine transport in via proton symport
   Guanosine [extracellular space] + H+ [extracellular space] → Guanosine [cytosol] + H+ [cytosol]
   Genes: WP_042545178.1

20. Guanine reversible transport via proton symport
   Guanine [extracellular space] + H+ [extracellular space] → Guanine [cytosol] + H+ [cytosol]
   Genes: WP_042545186.1

21. H2O transport via diffusion
   H2O [extracellular space] ⇌ H2O [cytosol]
   Genes: none (spontaneous)

22. H2St
   Hydrogen sulfide [extracellular space] ⇌ Hydrogen sulfide [cytosol]
   Genes: none (spontaneous)

23. Hypoxanthine reversible transport via proton symport
   H+ [extracellular space] + Hypoxanthine [extracellular space] → H+ [cytosol] + Hypoxanthine [cytosol]
   Genes: WP_042545186.1

24. L-idonate transport via proton symport, reversible, EC 3.6.3
   H+ [extracellular space] + L-Idonate [extracellular space] ⇌ H+ [cytosol] + L-Idonate [cytosol]
   Genes: WP_042543320.1

25. Potassium reversible transport  via proton symport
   H+ [extracellular space] + Potassium [extracellular space] → H+ [cytosol] + Potassium [cytosol]
   Genes: WP_042544058.1 or WP_042544476.1 or (WP_042544476.1 and WP_084767152.1)

26. L lactate reversible transport via proton symport
   H+ [extracellular space] + L-Lactate [extracellular space] ⇌ H+ [cytosol] + L-Lactate [cytosol]
   Genes: WP_042543578.1 or WP_042545382.1

27. Malate transport via proton symport (3 H)
   3 H+ [extracellular space] + L-Malate [extracellular space] → 3 H+ [cytosol] + L-Malate [cytosol]
   Genes: WP_042543871.1

28. Sodium proton antiporter  HNA is 11
   Sodium [cytosol] + H+ [extracellular space] → H+ [cytosol] + Sodium [extracellular space]
   Genes: WP_042542613.1 or WP_042543280.1 or WP_042543621.1 or WP_042543897.1 or WP_042544155.1 or WP_042544156.1 or WP_084767063.1

29. Sodium proton antiporter (H:NA is 1.5)
   2 Sodium [cytosol] + 3 H+ [extracellular space] → 3 H+ [cytosol] + 2 Sodium [extracellular space]
   Genes: WP_042543897.1

30. Ammonia reversible transport
   Ammonium [extracellular space] ⇌ Ammonium [cytosol]
   Genes: WP_042545212.1 (can also be spontaneous)

31. O2 transport  diffusion
   O2 [extracellular space] ⇌ O2 [cytosol]
   Genes: none (spontaneous)

32. Ornithine transport via diffusion
   Ornithine [extracellular space] ⇌ Ornithine [cytosol]
   Genes: WP_084766698.1

33. Pantothenate reversible transport via proton symport
   H+ [extracellular space] + (R)-Pantothenate [extracellular space] ⇌ H+ [cytosol] + (R)-Pantothenate [cytosol]
   Genes: WP_042544666.1

34. Pantothenate sodium symporter
   Sodium [extracellular space] + (R)-Pantothenate [extracellular space] ⇌ Sodium [cytosol] + (R)-Pantothenate [cytosol]
   Genes: WP_084767212.1

35. L proline reversible transport via proton symport
   H+ [extracellular space] + L-Proline [extracellular space] ⇌ H+ [cytosol] + L-Proline [cytosol]
   Genes: WP_042543931.1 or WP_042545174.1 or WP_042545365.1 or WP_084766774.1

36. Na+/Proline-L symporter
   Sodium [extracellular space] + L-Proline [extracellular space] → Sodium [cytosol] + L-Proline [cytosol]
   Genes: WP_042543931.1 or WP_084766746.1

37. Pyruvate transport in via proton symport
   H+ [extracellular space] + Pyruvate [extracellular space] ⇌ H+ [cytosol] + Pyruvate [cytosol]
   Genes: WP_042543578.1

38. Spermidine transport out via proton antiport
   Spermidine [cytosol] + H+ [extracellular space] → H+ [cytosol] + Spermidine [extracellular space]
   Genes: WP_042542612.1

39. Succintate transport via proton symport (3 H)
   3 H+ [extracellular space] + Succinate [extracellular space] → 3 H+ [cytosol] + Succinate [cytosol]
   Genes: WP_042543871.1

40. Xanthosine transport in via proton symport
   H+ [extracellular space] + Xanthosine [extracellular space] ⇌ H+ [cytosol] + Xanthosine [cytosol]
   Genes: WP_042545178.1

Genes: WP_084767239.1, WP_052492753.1, WP_042543281.1, WP_042545114.1, WP_084767193.1, WP_042545414.1, WP_084766631.1, WP_084766698.1, WP_042543871.1, WP_042545178.1, WP_042545382.1, WP_042545251.1, WP_042545186.1, WP_042543320.1, WP_042544058.1, WP_042544476.1, WP_084767152.1, WP_042543578.1, WP_042542613.1, WP_042543280.1, WP_042543621.1, WP_042543897.1, WP_042544155.1, WP_042544156.1, WP_084767063.1, WP_042545212.1, WP_042544666.1, WP_084767212.1, WP_042543931.1, WP_042545174.1, WP_042545365.1, WP_084766774.1, WP_084766746.1, WP_042542612.1

Subsystem: Transport, extracellular